Pathway: Valine, leucine and isoleucine biosynthesis - Pantoea allii
KEGG pathway palt00290
Organism: Pantoea allii (Prokaryotes > Bacteria > Enterobacteria > Pantoea)
The steps and any description are KEGG's general ones. This genome's genes are matched to them by orthology.
Only part of this genome's gene assignments is listed here.
Class: Metabolism > Amino acid metabolism

## Leucine biosynthesis, 2-oxoisovalerate => 2-oxoisocaproate (module M00432, partly present)
1) 3-Methyl-2-oxobutanoic acid + Acetyl-CoA => alpha-Isopropylmalate. alpha-Isopropylmalate + CoA <=> Acetyl-CoA + 3-Methyl-2-oxobutanoic acid + H2O (R01213, EC 2.3.3.13). Catalysed by 2-isopropylmalate synthase: leuA (ACRPH8_11520), leuA (ACRPH8_18435).
2) alpha-Isopropylmalate <=> (2R,3S)-3-Isopropylmalate. alpha-Isopropylmalate <=> 2-Isopropylmaleate + H2O (R03968, EC 4.2.1.33). Catalysed by 3-isopropylmalate/(R)-2-methylmalate dehydratase small subunit: leuD (ACRPH8_18450). Then: (2R,3S)-3-Isopropylmalate <=> 2-Isopropylmaleate + H2O (R04001, EC 4.2.1.33). Catalysed by 3-isopropylmalate/(R)-2-methylmalate dehydratase small subunit: leuD.
3) (2R,3S)-3-Isopropylmalate => 4-Methyl-2-oxopentanoate. (2R,3S)-3-Isopropylmalate + NAD+ <=> (2S)-2-Isopropyl-3-oxosuccinate + NADH + H+ (R04426, EC 1.1.1.85). Catalysed by 3-isopropylmalate dehydrogenase: leuB (ACRPH8_18440). Then: 4-Methyl-2-oxopentanoate + CO2 <=> (2S)-2-Isopropyl-3-oxosuccinate (R01652). Non-enzymatic.

## Further reactions
- Pyruvate => (S)-2-Acetolactate. (S)-2-Acetolactate + CO2 <=> 2 Pyruvate (R00226, EC 2.2.1.6). Catalysed by acetolactate synthase I/III small subunit: ilvN (ACRPH8_18420); acetolactate synthase II small subunit: ilvM (ACRPH8_01065).
- 2-Oxobutanoate => (S)-2-Aceto-2-hydroxybutanoate. Pyruvate + 2-Oxobutanoate <=> (S)-2-Aceto-2-hydroxybutanoate + CO2 (R08648, EC 2.2.1.6). Catalysed by acetolactate synthase I/III small subunit: ilvN; acetolactate synthase II small subunit: ilvM.
- (R)-2-Methylmalate => 2-Methylmaleate. (R)-2-Methylmalate <=> 2-Methylmaleate + H2O (R03896, EC 4.2.1.35). Catalysed by 3-isopropylmalate/(R)-2-methylmalate dehydratase small subunit: leuD.
- 2-Methylmaleate => D-erythro-3-Methylmalate. 2-Methylmaleate + H2O <=> D-erythro-3-Methylmalate (R03898, EC 4.2.1.35). Catalysed by 3-isopropylmalate/(R)-2-methylmalate dehydratase small subunit: leuD.
- D-erythro-3-Methylmalate => 2-Oxobutanoate. 2-Oxobutanoate + CO2 + NADH + H+ <=> D-erythro-3-Methylmalate + NAD+ (R00994, EC 1.1.1.85). Catalysed by 3-isopropylmalate dehydrogenase: leuB.

## Modules complete in this genome
- Isoleucine biosynthesis, threonine => 2-oxobutanoate => isoleucine (M00570)
